Regulon: Aco000670 targets
Species: Ananas comosus
Database: PlantRegMap
Method: promoter scan with the factor's binding motif, no further support

Genes with the motif in their promoter (1178):
Aco011172, Aco023978, Aco001141, Aco006121, Aco003228, Aco013357, Aco022651, Aco012793, Aco011553, Aco007553, Aco016315, Aco009256, Aco000296, Aco002473, Aco015641, Aco006856, Aco029608, Aco013345, Aco018819, Aco015647, Aco001460, Aco007271, Aco026964, Aco014857, Aco010432,
Aco014701, Aco014303, Aco005621, Aco028829, Aco015606, Aco031650, Aco031713, Aco014788, Aco017967, Aco015256, Aco014184, Aco016668, Aco022909, Aco004919, Aco028972, Aco018085, Aco025730, Aco025899, Aco013339, Aco000413, Aco016913, Aco026793, Aco005756, Aco016629, Aco013404,
Aco013637, Aco003579, Aco030816, Aco029987, Aco005399, Aco006599, Aco008094, Aco016314, Aco008050, Aco026871, Aco025462, Aco009668, Aco025144, Aco023082, Aco019873, Aco023615, Aco026792, Aco007667, Aco029590, Aco013396, Aco014698, Aco009355, Aco002548, Aco031485, Aco025748,
Aco004318, Aco018983, Aco019957, Aco024002, Aco016012, Aco030680, Aco026851, Aco001873, Aco012309, Aco020945, Aco000907, Aco027186, Aco021450, Aco014203, Aco010004, Aco003615, Aco016507, Aco007265, Aco008887, Aco008517, Aco001384, Aco010199, Aco013491, Aco007548, Aco013002,
Aco002394, Aco016160, Aco010901, Aco005099, Aco002502, Aco002518, Aco016669, Aco012559, Aco004693, Aco006196, Aco006003, Aco020449, Aco013080, Aco018652, Aco018870, Aco021422, Aco000953, Aco009546, Aco017136, Aco003186, Aco006101, Aco023811, Aco021088, Aco005289, Aco007788,
Aco006985, Aco008114, Aco006386, Aco024007, Aco007725, Aco012617, Aco005669, Aco011133, Aco008154, Aco011397, Aco003155, Aco027352, Aco007748, Aco008353, Aco013983, Aco001911, Aco011569, Aco000318, Aco000492, Aco006103, Aco012818, Aco020916, Aco016402, Aco010420, Aco012995,
Aco005029, Aco005549, Aco012757, Aco021337, Aco020080, Aco031345, Aco000046, Aco013137, Aco009190, Aco002425, Aco003593, Aco005988, Aco019863, Aco017491, Aco006340, Aco005832, Aco021961, Aco017644, Aco028275, Aco005277, Aco026393, Aco000436, Aco004869, Aco013954, Aco015677,
Aco017101, Aco019696, Aco029529, Aco005491, Aco017556, Aco011409, Aco030479, Aco009008, Aco009919, Aco002417, Aco028757, Aco001678, Aco004393, Aco015808, Aco028513, Aco025370, Aco012712, Aco026367, Aco019347, Aco029732, Aco009727, Aco011754, Aco023076, Aco006267, Aco004192,
Aco020209, Aco005417, Aco002175, Aco000991, Aco004505, Aco011059, Aco016273, Aco023805, Aco025320, Aco013895, Aco016858, Aco017736, Aco022305, Aco010610, Aco026060, Aco014605, Aco011868, Aco018523, Aco008455, Aco028766, Aco015615, Aco002027, Aco008559, Aco001291, Aco019947,
Aco000519, Aco008048, Aco000941, Aco010966, Aco001179, Aco029742, Aco005663, Aco008386, Aco030415, Aco006112, Aco031329, Aco004916, Aco016135, Aco007774, Aco005265, Aco016595, Aco006233, Aco004517, Aco029793, Aco026816, Aco006984, Aco026685, Aco014032, Aco019387, Aco007582,
Aco021656, Aco015083, Aco001667, Aco004884, Aco016919, Aco018452, Aco017478, Aco006715, Aco000533, Aco029545, Aco015597, Aco013365, Aco016296, Aco024267, Aco022481, Aco018498, Aco016079, Aco010367, Aco003405, Aco020805, Aco026217, Aco025606, Aco017476, Aco018627, Aco008503,
Aco015740, Aco016154, Aco018355, Aco009991, Aco016176, Aco005589, Aco020623, Aco029104, Aco013401, Aco029996, Aco001400, Aco006404, Aco024040, Aco016058, Aco031723, Aco023509, Aco026242, Aco007899, Aco013414, Aco006758, Aco030272, Aco018689, Aco021024, Aco005576, Aco008625,
Aco005389, Aco026962, Aco020541, Aco012803, Aco024883, Aco024126, Aco010206, Aco001942, Aco009436, Aco016317, Aco004498, Aco020083, Aco014231, Aco030341, Aco014849, Aco016510, Aco015527, Aco030966, Aco012884, Aco019120, Aco024178, Aco017703, Aco007485, Aco016419, Aco027750,
Aco031893, Aco021581, Aco018182, Aco000517, Aco006424, Aco023513, Aco019063, Aco013684, Aco005683, Aco018872, Aco019152, Aco011293, Aco021085, Aco018566, Aco014211, Aco022061, Aco002393, Aco011281, Aco019195, Aco013505, Aco018892, Aco010824, Aco013221, Aco006304, Aco003668,
Aco023026, Aco026613, Aco013250, Aco010967, Aco015199, Aco016506, Aco002371, Aco005856, Aco007195, Aco005268, Aco000955, Aco010785, Aco009947, Aco030453, Aco026191, Aco015001, Aco024058, Aco012475, Aco015069, Aco000762, Aco026720, Aco008518, Aco025391, Aco023377, Aco015233,
Aco004363, Aco016774, Aco006104, Aco010331, Aco012846, Aco025465, Aco015231, Aco012569, Aco029101, Aco016939, Aco011129, Aco000359, Aco001729, Aco024206, Aco001386, Aco029396, Aco012285, Aco027040, Aco000283, Aco027090, Aco016715, Aco008141, Aco024205, Aco014300, Aco013631,
Aco012403, Aco000603, Aco024814, Aco029832, Aco005745, Aco009740, Aco018909, Aco016509, Aco004665, Aco013908, Aco020141, Aco014104, Aco017022, Aco012857, Aco026207, Aco030298, Aco028790, Aco019522, Aco002841, Aco010429, Aco019253, Aco008007, Aco000076, Aco019034, Aco020533,
Aco010242, Aco017988, Aco019544, Aco023473, Aco000123, Aco018752, Aco026541, Aco017234, Aco001411, Aco001333, Aco006236, Aco001115, Aco009505, Aco029800, Aco011177, Aco016344, Aco014695, Aco017989, Aco020923, Aco003586, Aco016607, Aco000075, Aco007924, Aco008219, Aco003210,
Aco008551, Aco005079, Aco017751, Aco016887, Aco009824, Aco018718, Aco015878, Aco006089, Aco011151, Aco002925, Aco010998, Aco014291, Aco009601, Aco015110, Aco026452, Aco002435, Aco007775, Aco008259, Aco023878, Aco021114, Aco012383, Aco010568, Aco022663, Aco017738, Aco021353,
Aco012364, Aco018250, Aco017092, Aco006439, Aco005352, Aco017185, Aco012142, Aco025485, Aco016867, Aco028284, Aco004685, Aco025253, Aco026104, Aco024765, Aco017010, Aco000197, Aco005587, Aco026133, Aco007604, Aco015652, Aco027791, Aco030848, Aco016449, Aco028546, Aco018676,
Aco016285, Aco008541, Aco024865, Aco006363, Aco009361, Aco014357, Aco005794, Aco018871, Aco024003, Aco007162, Aco014945, Aco004684, Aco018531, Aco014611, Aco019012, Aco013330, Aco007798, Aco025830, Aco017277, Aco025531, Aco000238, Aco026644, Aco002290, Aco030810, Aco003073,
Aco020666, Aco018257, Aco019061, Aco025877, Aco012192, Aco010325, Aco001060, Aco015721, Aco002091, Aco013556, Aco008998, Aco015193, Aco029439, Aco007889, Aco017304, Aco015516, Aco008496, Aco028505, Aco002601, Aco031794, Aco000761, Aco015802, Aco001052, Aco003814, Aco000940,
Aco016253, Aco005695, Aco031128, Aco031878, Aco004262, Aco008408, Aco027979, Aco016585, Aco025702, Aco000949, Aco007536, Aco000401, Aco016946, Aco016956, Aco011698, Aco024373, Aco007576, Aco014262, Aco004606, Aco016872, Aco023985, Aco006049, Aco025549, Aco010682, Aco030615,
Aco030417, Aco017525, Aco011244, Aco024123, Aco014741, Aco004010, Aco013889, Aco004718, Aco028686, Aco022370, Aco014787, Aco001278, Aco013338, Aco000536, Aco008083, Aco010107, Aco002437, Aco020569, Aco009027, Aco016357, Aco008587, Aco027657, Aco019055, Aco030455, Aco013105,
Aco017531, Aco010766, Aco019659, Aco017805, Aco025619, Aco026725, Aco030480, Aco017595, Aco012794, Aco011174, Aco008331, Aco014412, Aco008260, Aco022023, Aco001032, Aco015340, Aco030282, Aco024005, Aco018645, Aco001749, Aco005464, Aco000161, Aco008204, Aco025685, Aco029628,
Aco013812, Aco024137, Aco005739, Aco000047, Aco000824, Aco027136, Aco018637, Aco024065, Aco025313, Aco023042, Aco024562, Aco027234, Aco013964, Aco027313, Aco000999, Aco024629, Aco012365, Aco019657, Aco019435, Aco016548, Aco002492, Aco006963, Aco006902, Aco008708, Aco006294,
Aco002642, Aco013762, Aco007107, Aco026614, Aco008009, Aco022096, Aco017315, Aco029581, Aco003138, Aco004673, Aco012244, Aco014398, Aco025153, Aco000867, Aco011900, Aco018076, Aco004711, Aco031089, Aco027629, Aco006395, Aco009173, Aco030634, Aco013324, Aco016935, Aco020491,
Aco004713, Aco016022, Aco011920, Aco017268, Aco009037, Aco022941, Aco012295, Aco016388, Aco012842, Aco002225, Aco017937, Aco006191, Aco003524, Aco013717, Aco013803, Aco016312, Aco013628, Aco024616, Aco031523, Aco016619, Aco008562, Aco014163, Aco016603, Aco010749, Aco002170,
Aco014208, Aco016213, Aco021079, Aco019395, Aco024292, Aco001926, Aco026611, Aco007216, Aco020222, Aco005887, Aco017885, Aco007020, Aco028911, Aco004428, Aco002370, Aco025080, Aco017719, Aco000816, Aco023083, Aco018417, Aco012946, Aco001996, Aco006071, Aco017090, Aco023508,
Aco024518, Aco023684, Aco012601, Aco019401, Aco004496, Aco010725, Aco019856, Aco007999, Aco019199, Aco011969, Aco018230, Aco015731, Aco030499, Aco017081, Aco017597, Aco018798, Aco010656, Aco007608, Aco012407, Aco015187, Aco011280, Aco028729, Aco014186, Aco021002, Aco012063,
Aco027862, Aco015548, Aco008721, Aco007069, Aco020656, Aco008254, Aco028273, Aco019652, Aco025782, Aco000281, Aco005649, Aco016727, Aco004921, Aco003439, Aco000521, Aco004915, Aco007908, Aco013799, Aco011564, Aco015481, Aco025275, Aco028981, Aco026304, Aco021473, Aco014143,
Aco002491, Aco022454, Aco007990, Aco017725, Aco004871, Aco021128, Aco000449, Aco028565, Aco011027, Aco024582, Aco001872, Aco006264, Aco031316, Aco016633, Aco022703, Aco007042, Aco010999, Aco008188, Aco026723, Aco023872, Aco008690, Aco017414, Aco031725, Aco016207, Aco014668,
Aco011035, Aco002058, Aco027379, Aco009929, Aco011243, Aco025844, Aco014379, Aco012837, Aco007181, Aco017108, Aco014960, Aco012585, Aco008668, Aco000040, Aco009769, Aco013879, Aco015122, Aco013736, Aco031254, Aco009351, Aco014678, Aco011973, Aco012222, Aco027164, Aco006239,
Aco000071, Aco002376, Aco000745, Aco029476, Aco014535, Aco007772, Aco024687, Aco023378, Aco014421, Aco005924, Aco018169, Aco006146, Aco029100, Aco017182, Aco008073, Aco025562, Aco023362, Aco021121, Aco017202, Aco022757, Aco024651, Aco014642, Aco003606, Aco031730, Aco007071,
Aco012930, Aco004306, Aco016726, Aco010219, Aco010600, Aco025776, Aco006364, Aco006508, Aco008575, Aco005056, Aco015072, Aco014694, Aco018620, Aco014985, Aco015784, Aco028314, Aco030546, Aco025750, Aco022918, Aco016422, Aco000755, Aco019511, Aco016196, Aco020336, Aco026082,
Aco008623, Aco003961, Aco006658, Aco028591, Aco010781, Aco003870, Aco010475, Aco004335, Aco029490, Aco010645, Aco017638, Aco012746, Aco031049, Aco010204, Aco009732, Aco009387, Aco012940, Aco022935, Aco013305, Aco002673, Aco014261, Aco001669, Aco027509, Aco023230, Aco006398,
Aco003909, Aco024513, Aco007838, Aco012141, Aco007560, Aco011838, Aco007093, Aco024792, Aco007777, Aco016597, Aco003598, Aco012440, Aco009466, Aco010414, Aco007047, Aco004548, Aco009178, Aco017130, Aco024188, Aco013276, Aco020830, Aco024390, Aco022920, Aco016009, Aco003826,
Aco008705, Aco015102, Aco003605, Aco022288, Aco023529, Aco013337, Aco025993, Aco019352, Aco015075, Aco027023, Aco013735, Aco028387, Aco029062, Aco015525, Aco005872, Aco026785, Aco005535, Aco029554, Aco006920, Aco030876, Aco003802, Aco007222, Aco015381, Aco024192, Aco019743,
Aco005976, Aco025875, Aco002654, Aco009779, Aco013635, Aco017319, Aco019364, Aco022910, Aco012421, Aco007398, Aco007332, Aco010275, Aco018125, Aco012800, Aco025520, Aco004289, Aco019017, Aco022823, Aco003447, Aco005574, Aco003269, Aco002196, Aco029878, Aco004624, Aco010904,
Aco011396, Aco009563, Aco031400, Aco025559, Aco011271, Aco031685, Aco012006, Aco020997, Aco012969, Aco010534, Aco002398, Aco006840, Aco027507, Aco027351, Aco012921, Aco021994, Aco000821, Aco029466, Aco018168, Aco002994, Aco023538, Aco004973, Aco010106, Aco009762, Aco014753,
Aco002897, Aco017618, Aco013418, Aco027330, Aco010469, Aco015997, Aco018147, Aco010564, Aco007488, Aco021011, Aco030845, Aco002514, Aco021926, Aco030159, Aco010188, Aco012183, Aco028870, Aco031658, Aco021484, Aco015073, Aco019330, Aco028092, Aco010170, Aco010387, Aco000005,
Aco006716, Aco007538, Aco022789, Aco005989, Aco003074, Aco014103, Aco014550, Aco018468, Aco020255, Aco005754, Aco021772, Aco009773, Aco012809, Aco006161, Aco009022, Aco005788, Aco015671, Aco016709, Aco010241, Aco025242, Aco003296, Aco019699, Aco006245, Aco022407, Aco009877,
Aco000452, Aco015208, Aco017702, Aco008864, Aco024969, Aco012498, Aco029836, Aco018661, Aco023213, Aco026247, Aco018439, Aco027426, Aco020349, Aco024870, Aco007241, Aco012236, Aco016718, Aco008902, Aco019565, Aco031166, Aco014483, Aco017338, Aco004672, Aco030725, Aco020694,
Aco010109, Aco008419, Aco022750, Aco016896, Aco020632, Aco030629, Aco018544, Aco023616, Aco007128, Aco007294, Aco016021, Aco014335, Aco024636, Aco022722, Aco016687, Aco006462, Aco017813, Aco026156, Aco014453, Aco018295, Aco015288, Aco006150, Aco000650, Aco028341, Aco007100,
Aco007717, Aco016440, Aco004479, Aco020741, Aco029009, Aco027213, Aco015888, Aco010217, Aco021663, Aco017377, Aco009990, Aco023648, Aco023957, Aco016195, Aco010196, Aco025864, Aco015012, Aco006234, Aco010216, Aco030687, Aco027255, Aco018157, Aco006235, Aco007835, Aco013513,
Aco007901, Aco022322, Aco000839, Aco000997, Aco000747, Aco028647, Aco006988, Aco009569, Aco015995, Aco013958, Aco003314, Aco013709, Aco029929, Aco011841, Aco011473, Aco015816, Aco029503, Aco005914, Aco018741, Aco006047, Aco023752, Aco029098, Aco015065, Aco022475, Aco031845,
Aco012866, Aco016761, Aco006822, Aco018685, Aco010253, Aco030709, Aco026428, Aco006039, Aco015871, Aco010861, Aco007179, Aco016873, Aco000369, Aco004509, Aco026007, Aco016498, Aco019591, Aco015383, Aco024643, Aco012204, Aco017400, Aco016954, Aco012583, Aco001898, Aco000102,
Aco005425, Aco028327, Aco010375
